Organism: Pedobacter psychroterrae. Proteins placed by automatic annotation (unreviewed entries).

Sub-pathway: GMP from XMP (L-Gln route)
Step 1 of 1: GMP synthase (glutamine-hydrolyzing) (EC 6.3.5.2). Genes: guaA (EZ437_08165, A0A4R0NUP2)
  XMP + L-glutamine + ATP + H2O = GMP + L-glutamate + AMP + diphosphate + 2 H(+) [RHEA:11680]

Pathway: GMP biosynthesis (purine metabolism) in Pedobacter psychroterrae.
